Pathway: Oxidative phosphorylation - Cyanistes caeruleus (blue tit)
KEGG pathway ccae00190
Organism: Cyanistes caeruleus (blue tit) (Eukaryotes > Animals > Birds > Passeriformes)
Genes are placed on KEGG's reference pathway by orthology. The organism may not use every step.
Class: Metabolism > Energy metabolism

## Reactions
- Succinate + Quinone => Fumarate + Hydroquinone. Quinone + Succinate <=> Hydroquinone + Fumarate (R02164, EC 1.3.5.1). Catalysed by succinate dehydrogenase (ubiquinone) flavoprotein subunit: SDHA (111925336); succinate dehydrogenase (ubiquinone) iron-sulfur subunit: SDHB (111938517); succinate dehydrogenase (ubiquinone) membrane anchor subunit: SDHD (111939281).
- Ubiquinone + NADH + H+ => Ubiquinol + NAD+. Ubiquinone + NADH + H+ + 4 H+ <=> Ubiquinol + NAD+ + 4 H+ (R11945, EC 7.1.1.2). Catalysed by NADH dehydrogenase (ubiquinone) Fe-S protein 1: NDUFS1 (111932024); NADH dehydrogenase (ubiquinone) Fe-S protein 3: NDUFS3 (111930064); NADH dehydrogenase (ubiquinone) Fe-S protein 7: NDUFS7 (111940250); NADH dehydrogenase (ubiquinone) Fe-S protein 8: NDUFS8 (111944602), 111942945; NADH dehydrogenase (ubiquinone) flavoprotein 1: NDUFV1 (111930511); NADH dehydrogenase (ubiquinone) flavoprotein 2: NDUFV2 (111924968).
- Ubiquinone + Succinate <=> Ubiquinol + Fumarate (R13223, EC 1.3.5.1). Catalysed by succinate dehydrogenase (ubiquinone) flavoprotein subunit: SDHA; succinate dehydrogenase (ubiquinone) iron-sulfur subunit: SDHB.

## Other genes on the map
- NDUFS4 (111941428): NADH dehydrogenase [ubiquinone] iron-sulfur protein 4, mitochondrial [K03937]
- NDUFS6 (111922478): NADH dehydrogenase [ubiquinone] iron-sulfur protein 6, mitochondrial [K03939]
- NDUFV3 (111927557): NADH dehydrogenase [ubiquinone] flavoprotein 3, mitochondrial isoform X1 [K03944]
- 111942223: neurofilament medium polypeptide-like [K03944]
- NDUFA1 (111928660): NADH dehydrogenase [ubiquinone] 1 alpha subcomplex subunit 1 [K03945]
- NDUFA2 (111935724): NADH dehydrogenase [ubiquinone] 1 alpha subcomplex subunit 2 [K03946]
- COXFA4 (111924261): cytochrome c oxidase subunit NDUFA4 [K03948]
- NDUFA5 (111922962): NADH dehydrogenase [ubiquinone] 1 alpha subcomplex subunit 5 [K03949]
- NDUFA6 (111934352): NADH dehydrogenase [ubiquinone] 1 alpha subcomplex subunit 6 [K03950]
- NDUFA7 (111943462): NADH dehydrogenase [ubiquinone] 1 alpha subcomplex subunit 7 [K03951]
- NDUFA8 (111936874): NADH dehydrogenase [ubiquinone] 1 alpha subcomplex subunit 8 [K03952]
- NDUFA9 (111923399): NADH dehydrogenase [ubiquinone] 1 alpha subcomplex subunit 9, mitochondrial [K03953]
- NDUFA10 (111931835): NADH dehydrogenase [ubiquinone] 1 alpha subcomplex subunit 10, mitochondrial [K03954]
- NDUFAB1 (111936302): acyl carrier protein, mitochondrial [K03955]
- NDUFA11 (111940292): NADH dehydrogenase [ubiquinone] 1 alpha subcomplex subunit 11 [K03956]
- NDUFA12 (111931073): NADH dehydrogenase [ubiquinone] 1 alpha subcomplex subunit 12 [K11352]
- NDUFA13 (111940261): NADH dehydrogenase [ubiquinone] 1 alpha subcomplex subunit 13 [K11353]
- NDUFB1 (111929878): NADH dehydrogenase [ubiquinone] 1 beta subcomplex subunit 1 [K03957]
- NDUFB3 (111931984): NADH dehydrogenase [ubiquinone] 1 beta subcomplex subunit 3 [K03959]
- NDUFB4 (111938862): NADH dehydrogenase [ubiquinone] 1 beta subcomplex subunit 4 [K03960]
- NDUFB5 (111933358): LOW QUALITY PROTEIN: NADH dehydrogenase [ubiquinone] 1 beta subcomplex subunit 5, mitochondrial [K03961]
- NDUFB6 (111935851): NADH dehydrogenase [ubiquinone] 1 beta subcomplex subunit 6 [K03962]
- NDUFB7 (111922646): NADH dehydrogenase [ubiquinone] 1 beta subcomplex subunit 7 [K03963]
- NDUFB8 (111931113): NADH dehydrogenase [ubiquinone] 1 beta subcomplex subunit 8, mitochondrial [K03964]
- NDUFB9 (111925053): NADH dehydrogenase [ubiquinone] 1 beta subcomplex subunit 9 [K03965]
- NDUFB10 (111936179): NADH dehydrogenase [ubiquinone] 1 beta subcomplex subunit 10 [K03966]
- NDUFC2 (111924650): NADH dehydrogenase [ubiquinone] 1 subunit C2-like [K03968]
- UQCRFS1 (111934652): cytochrome b-c1 complex subunit Rieske, mitochondrial [K00411; EC 7.1.1.8]
- UQCRC1 (111935310): cytochrome b-c1 complex subunit 1, mitochondrial [K00414]
- UQCRC2 (111936267): cytochrome b-c1 complex subunit 2, mitochondrial [K00415]
- UQCRH (111942784): cytochrome b-c1 complex subunit 6, mitochondrial-like [K00416]
- UQCRQ (111935791): cytochrome b-c1 complex subunit 8 [K00418]
- UQCR11 (111940178): cytochrome b-c1 complex subunit 10 [K00420]
- COX10 (111937172): protoheme IX farnesyltransferase, mitochondrial isoform X1 [K02257; EC 2.5.1.141]
- COX4I1 (111934424): cytochrome c oxidase subunit 4 isoform 1, mitochondrial isoform X1 [K02263]
- COX5A (111933904): cytochrome c oxidase subunit 5A, mitochondrial [K02264]
- COX5B (111943487): cytochrome c oxidase subunit 5B, mitochondrial [K02265]
- COX6A1 (111945312): cytochrome c oxidase subunit 6A1, mitochondrial [K02266]
- COX6C (111924509): cytochrome c oxidase subunit 6C [K02268]
- COX7A2 (111925803): cytochrome c oxidase subunit 7A2, mitochondrial [K02270]
- COX7A2L (111926148): cytochrome c oxidase subunit 7A-related protein, mitochondrial [K02270]
- COX7B (111929219): cytochrome c oxidase subunit 7B, mitochondrial [K02271]
- COX7C (111941694): cytochrome c oxidase subunit 7C, mitochondrial [K02272]
- COX11 (111937375): cytochrome c oxidase assembly protein COX11, mitochondrial [K02258]
- COX15 (111945444): cytochrome c oxidase assembly protein COX15 homolog [K02259; EC 1.17.99.9]
- CYCS (111924323): cytochrome c [K08738]
- ATP5F1A (111940989): ATP synthase subunit alpha, mitochondrial [K02132]
- ATP5F1B (111945995): ATP synthase subunit beta, mitochondrial [K02133; EC 7.1.2.2]
- ATP5F1C (111923137): ATP synthase subunit gamma, mitochondrial isoform X1 [K02136]
- 111922028: ATP synthase subunit gamma, mitochondrial-like [K02136]
- ATP5F1D (111940247): ATP synthase subunit delta, mitochondrial [K02134]
- ATP5F1E (111938036): ATP synthase subunit epsilon, mitochondrial [K02135]
- ATP5PO (111929238): ATP synthase subunit O, mitochondrial [K02137]
- ATP5PB (111939628): ATP synthase F(0) complex subunit B1, mitochondrial [K02127]
- ATP5MC3 (111931727): ATP synthase F(0) complex subunit C3, mitochondrial [K02128]
- ATP5PD (111944011): ATP synthase subunit d, mitochondrial [K02138]
- ATP5MF (111936125): ATP synthase subunit f, mitochondrial [K02130]
- ATP5MG (111939222): ATP synthase subunit g, mitochondrial [K02140]
- ATP5PF (111940936): ATP synthase-coupling factor 6, mitochondrial [K02131]
- ATP6V1A (111938686): V-type proton ATPase catalytic subunit A [K02145; EC 7.1.2.2]
- ATP6V1B1 (111929165): uncharacterized protein LOC111929165 [K02147]
- ATP6V1B2 (111938832): V-type proton ATPase subunit B, brain isoform [K02147]
- ATP6V1C1 (111924484): V-type proton ATPase subunit C 1 [K02148]
- ATP6V1C2 (111925957): V-type proton ATPase subunit C 2 isoform X1 [K02148]
- ATP6V1D (111930302): V-type proton ATPase subunit D [K02149]
- ATP6V1E1 (111928065): V-type proton ATPase subunit E 1 [K02150]
- ATP6V1G3 (111932706): V-type proton ATPase subunit G 3 [K02152]
- ATP6V1G1 (111936844): V-type proton ATPase subunit G 1 [K02152]
- ATP6V1H (111924730): V-type proton ATPase subunit H isoform X1 [K02144]
- ATP6V0A2 (111936354): V-type proton ATPase 116 kDa subunit a [K02154]
- ATP6V0A4 (111936383): V-type proton ATPase 116 kDa subunit a isoform X1 [K02154]
- TCIRG1 (111930506): V-type proton ATPase 116 kDa subunit a [K02154]
- ATP6V0A1 (111939947): V-type proton ATPase 116 kDa subunit a isoform X1 [K02154]
- ATP6V0C (111935839): V-type proton ATPase 16 kDa proteolipid subunit isoform X1 [K02155]
- ATP6V0B (111933141): V-type proton ATPase 21 kDa proteolipid subunit [K03661]
- ATP6V0D2 (111924581): V-type proton ATPase subunit d 2 [K02146]
- ATP6V0D1 (111934510): V-type proton ATPase subunit d 1 isoform X1 [K02146]
- ATP6V0E1 (111935433): V-type proton ATPase subunit e 1 [K02153]
- ATP6V0E2 (111944752): V-type proton ATPase subunit e 2-like [K02153]
- ATP6AP1 (111923079): V-type proton ATPase subunit S1 [K03662]
- ATP4B (111922763): potassium-transporting ATPase subunit beta [K01543; EC 7.2.2.19]
- ATP12A (111939335): potassium-transporting ATPase alpha chain 2 [K01544; EC 7.2.2.19]
- PPA2 (111928331): inorganic pyrophosphatase 2, mitochondrial [K01507; EC 3.6.1.1]
- PPA1 (111931466): inorganic pyrophosphatase [K01507; EC 3.6.1.1]
- LHPP (111931396): phospholysine phosphohistidine inorganic pyrophosphate phosphatase isoform X1 [K11725; EC 3.6.1.1, 3.1.3.-]
